EMBL GEMs Sphingobacterium thalpophilum DSM 11723: genome-scale metabolic model of Sphingobacterium thalpophilum DSM 11723
Built automatically with CarveMe from the RefSeq genome (Machado et al. 2018, PMID 30192979).

The model has 1656 reactions, 1189 metabolites and 776 genes. Metabolites by compartment: cytosol 813, periplasm 201, extracellular space 175.
The model file names no subsystems; reactions are grouped by the subsystem or pathway that their identifiers have in BiGG, VMH, KEGG or MetaCyc, so a group may be only a fragment of its pathway.

Subsystems (reactions, genes):
- Exchange and demand reactions: 177, 0
- Glycerophospholipid metabolism: 118, 14
- Transport, Inner Membrane: 113, 50
- Cofactor and Prosthetic Group Biosynthesis: 113, 103
- Alternate Carbon Metabolism: 99, 90
- Nucleotide Salvage Pathway: 99, 50
- Transport, Outer Membrane Porin: 85, 3
- Cell Envelope Biosynthesis: 82, 35
- Transport: 65, 38
- Transport, extracellular: 43, 31
- Membrane Lipid Metabolism: 40, 19
- Lipopolysaccharide Biosynthesis / Recycling: 32, 25
- Murein Recycling: 26, 16
- Arginine and proline metabolism: 25, 23
- Glycolysis / Gluconeogenesis: 23, 29
- Purine and Pyrimidine Biosynthesis: 22, 19
- Valine, leucine, and isoleucine metabolism: 21, 16
- Transport, Outer Membrane: 19, 5
- Methionine Metabolism: 19, 14
- Tyrosine, Tryptophan, and Phenylalanine Metabolism: 19, 24
- Reactions with no subsystem: 18, 12
- Inorganic Ion Transport and Metabolism: 17, 19
- Lysine metabolism: 16, 9
- Histidine metabolism: 15, 13
- Oxidative Phosphorylation: 14, 24
- Citric Acid Cycle: 13, 14
- Cysteine Metabolism: 13, 18
- Threonine and Lysine Metabolism: 13, 16
- Nitrogen metabolism: 12, 7
- Folate Metabolism: 12, 10
- Amino acids and related molecules: 12, 8
- Murein Biosynthesis: 12, 7
- Pentose phosphate pathway: 11, 10
- Membrane Metabolism: 10, 1
- Pyruvate metabolism: 9, 8
- Alanine and Aspartate Metabolism: 9, 15
- Vitamins and Cofactor Biosynthesis: 9, 8
- 4 hydroxyphenylacetate catabolism: 8, 6
- Lipids: 7, 7
- Glycine and Serine Metabolism: 7, 11
- Mannan Metabolism: 6, 2
- Xylan Metabolism: 6, 4
- Glutamate metabolism: 6, 7
- NAD Metabolism: 6, 5
- Carbohydrates and related molecules: 5, 4
- Valine, leucine and isoleucine degradation: 5, 2
- Anaplerotic Reactions: 5, 6
- PHAs Metabolism: 4, 1
- Lysine biosynthesis: 4, 3
- Methylglyoxal Metabolism: 4, 6
- Fatty acid synthesis: 4, 2
- Central Metabolism: 4, 7
- Glycine, serine, alanine, and threonine metabolism: 4, 4
- Aromatic Acid Breakdown: 3, 4
- Riboflavin metabolism: 3, 3
- Butanoate metabolism: 3, 3
- Nucleotides and nucleic acids: 3, 2
- Nucleotide Metabolism: 3, 3
- Amino Acid Metabolism: 3, 3
- Sulfur metabolism: 3, 3
- Glycine, serine and threonine metabolism: 3, 0
- Other Amino Acid Metabolism: 3, 3
- Pyrimidine metabolism: 3, 2
- Fatty Acid Metabolism: 3, 1
- Galactose metabolism: 3, 2
- Glyoxylate Metabolism: 3, 3
- Fructose and mannose metabolism: 3, 2
- Tyrosine metabolism: 2, 2
- Fatty Acid Degradation: 2, 4
- Nucleotides: 2, 3
- TCA cycle: 2, 2
- Redox Metabolism: 2, 2
- Starch and sucrose metabolism: 2, 2
- Membrane bioenergetics: 2, 1
- Purine metabolism: 2, 1
- Folate biosynthesis: 2, 2
- Energy Metabolism: 2, 1
- Glucan Metabolism: 2, 2
- Glyoxylate and dicarboxylate metabolism: 2, 1
- Glutathione metabolism: 2, 2
- Laminarine Metabolism: 2, 2
- Biomass and maintenance functions: 2, 3
- Gluconeogenesis: 2, 1
- Respiration: 2, 2
- Propanoate metabolism: 1, 1
- Pyruvate Met: 1, 1
- Coenzymes and prosthetic groups: 1, 1
- IMP Biosynthesis: 1, 2
- Glycerolipid metabolism: 1, 2
- Phenylalanine, tyrosine and tryptophan biosynthesis: 1, 2
- Urea cycle/amino group metabolism: 1, 1
- Transport, ABC system: 1, 0
- Alternate Carbon and Nitrogen source, Amines and Polyamines Metabolism: 1, 1
- UTP/CTP de novo Synthesis: 1, 1
- Tetrahydrobiopterin: 1, 1
- Fatty acid activation: 1, 2
- Methane metabolism: 1, 2
- Iron uptake and metabolism: 1, 0
- Photosynthesis: 1, 0
- Glycolysis: 1, 2
- One carbon pool by folate: 1, 2
- Calvin cycle/Pentose phosphate pathway: 1, 1
- Putative Transporters: 1, 1
- Fatty acid elongation: 1, 2
- Channel-type facilitator: 1, 6
- Respiratory chain: 1, 1
- Terpenoid backbone biosynthesis: 1, 1
- Inositol phosphate metabolism: 1, 1
- Nicotinate and nicotinamide metabolism: 1, 1
- Other: 1, 0
- Nitrite metabolism: 1, 1
- Aromatic Compound degradation: 1, 0
- Homogentisate Pathway: 1, 1
- Vitamin B6 metabolism: 1, 1
- Pyridoxine Metabolism: 1, 1
- Alternate Carbon source: 1, 0
- Secondary transporters: 1, 1
- Alanine, aspartate and glutamate metabolism: 1, 0
- Oxidoreduction of electron transfer metabolites: 1, 1
- Lipopolysaccharide biosynthesis: 1, 1
- Cofactor and Prosthetic Group Metabolism: 1, 6
- Thiamine metabolism: 1, 1
- Tryptophan metabolism: 1, 2
- UREA CYCLE: 1, 8

Biomass reaction Biomass reaction: 0.000215957 10-Formyltetrahydrofolate + 0.497466 L-Alanine + 0.000215957 S-Adenosyl-L-methionine + 0.286451 L-Arginine + 0.233442 L-Asparagine + 0.233442 L-Aspartate + 52.4155 ATP + 0.00504062 Calcium + 0.00504062 Chloride + 0.000557809 Coenzyme A + 9.68419e-05 Co2+ + 0.129292 CTP + 0.000686609 Cu2+ + 0.0886878 L-Cysteine + 0.0253397 DATP + 0.0261638 DCTP + 0.0261638 DGTP + 0.0253397 DTTP + 0.000215957 Flavin adenine dinucleotide oxidized + 0.00650293 Fe2+ + 0.00756142 Fe3+ + 0.254849 L-Glutamine + 0.254849 L-Glutamate + 0.59329 Glycine + 0.208303 GTP + 47.0666 H2O + 0.0917461 L-Histidine + 0.281354 L-Isoleucine + 0.189029 Potassium + 0.436303 L-Leucine + 0.332324 L-Lysine + 0.148832 L-Methionine + 0.00840103 Magnesium + 0.000215957 5,10-Methylenetetrahydrofolate + 0.000669178 Mn2+ + 9.68419e-05 Menaquinol 8 + 0.00177318 Nicotinamide adenine dinucleotide + 0.000432883 Nicotinamide adenine dinucleotide phosphate + 0.179414 L-Phenylalanine + 0.214074 L-Proline + 0.000215957 Pyridoxal 5'-phosphate + 0.000215957 Riboflavin + 0.208977 L-Serine + 0.004201 Sulfate + 0.000215957 5,6,7,8-Tetrahydrofolate + 0.000215957 Thiamine diphosphate + 0.245675 L-Threonine + 0.0550478 L-Tryptophan + 0.133541 L-Tyrosine + 0.0968419 Undecaprenyl-diphospho-N-acetylmuramoyl-(N-acetylglucosamine)-L-ala-D-glu-meso-2,6-diaminopimeloyl-D-ala-D-ala + 0.139553 UTP + 0.409798 L-Valine + 0.000330231 Zinc => 52.2462 ADP + 52.2462 H+ + 52.242 Phosphate + 0.749462 Diphosphate